Fatty acid biosynthesis in Panacagrimonas perspica

Class: Lipid metabolism. Proteins placed by automatic annotation (unreviewed entries).

Member: enoyl-[acyl-carrier-protein] reductase (NADH) (EC 1.3.1.9). Genes: DFR24_0068 (A0A4R7P9Q2)
  a 2,3-saturated acyl-[ACP] + NAD(+) = a (2E)-enoyl-[ACP] + NADH + H(+) [RHEA:10240]
Member: beta-ketoacyl-[acyl-carrier-protein] synthase III (EC 2.3.1.180). Genes: fabH (DFR24_2777, A0A4S3JZL2)
  malonyl-[ACP] + acetyl-CoA + H(+) = 3-oxobutanoyl-[ACP] + CO2 + CoA [RHEA:12080]
Member: 3-oxoacyl-[acyl-carrier-protein] reductase (EC 1.1.1.100). Genes: DFR24_0963 (A0A4S3K511)
  a (3R)-hydroxyacyl-[ACP] + NADP(+) = a 3-oxoacyl-[ACP] + NADPH + H(+) [RHEA:17397]
Member: beta-ketoacyl-[acyl-carrier-protein] synthase I (EC 2.3.1.41); beta-ketoacyl-[acyl-carrier-protein] synthase II (EC 2.3.1.179). Genes: DFR24_0965 (A0A4S3K501)
  a fatty acyl-[ACP] + malonyl-[ACP] + H(+) = a 3-oxoacyl-[ACP] + holo-[ACP] + CO2 [RHEA:22836]
  (9Z)-hexadecenoyl-[ACP] + malonyl-[ACP] + H(+) = 3-oxo-(11Z)-octadecenoyl-[ACP] + holo-[ACP] + CO2 [RHEA:55040]
Other members. Genes: DFR24_4711 (A0A4R7NUV0), acpP (DFR24_0964, A0A4R7PBW8), DFR24_2203 (A0A4S3K3E2), DFR24_3838 (A0A4S3K646), DFR24_3957 (A0A4S3K6A5), DFR24_1444 (A0A4S3K846)
